Tp7g17600 targets
Thellungiella parvula, PlantRegMap

Method: promoter scan with the factor's binding motif, no further support

Genes with the motif in their promoter (115):
Tp1g03580, Tp1g03590, Tp1g07820, Tp1g09070, Tp1g12780, Tp1g14430, Tp1g14740, Tp1g19850, Tp1g20370, Tp1g23440, Tp1g23450, Tp1g24780, Tp1g26580, Tp1g32340, Tp1g33600, Tp1g33830, Tp1g40490, Tp2g07710, Tp2g11300, Tp2g12680, Tp2g15860, Tp2g17320, Tp2g30650, Tp2g30660, Tp3g00080,
Tp3g08840, Tp3g11720, Tp3g15780, Tp3g16050, Tp3g16320, Tp3g16330, Tp3g16920, Tp3g17850, Tp3g20090, Tp3g20260, Tp3g21220, Tp3g29670, Tp3g33140, Tp3g33680, Tp3g33690, Tp3g34170, Tp4g00080, Tp4g00520, Tp4g01540, Tp4g01850, Tp4g04890, Tp4g11830, Tp4g12500, Tp4g15480, Tp4g15890,
Tp4g17240, Tp4g18120, Tp4g19750, Tp4g21150, Tp4g23790, Tp4g24670, Tp4g27270, Tp4g28780, Tp4g29540, Tp4g29710, Tp5g02150, Tp5g02280, Tp5g02340, Tp5g02980, Tp5g04260, Tp5g04270, Tp5g04830, Tp5g11210, Tp5g11360, Tp5g11370, Tp5g22210, Tp5g22250, Tp5g23620, Tp5g25440, Tp5g28630,
Tp5g34350, Tp5g35640, Tp6g00070, Tp6g03930, Tp6g05580, Tp6g07980, Tp6g14580, Tp6g14670, Tp6g15400, Tp6g17190, Tp6g17310, Tp6g18300, Tp6g22730, Tp6g26120, Tp6g27130, Tp6g28250, Tp6g29240, Tp6g30070, Tp6g31720, Tp6g33320, Tp6g33330, Tp6g33410, Tp6g35170, Tp6g37260, Tp7g00600,
Tp7g04090, Tp7g05110, Tp7g06840, Tp7g07180, Tp7g07500, Tp7g10310, Tp7g12300, Tp7g12310, Tp7g12840, Tp7g22220, Tp7g23310, Tp7g25830, Tp7g29180, Tp7g34310, Tp7g35620
